Tyrosine metabolism - Bacillus selenitireducens
KEGG pathway bse00350
Organism: Bacillus selenitireducens (Prokaryotes > Bacteria > Bacilli > Salisediminibacterium)
The steps and any description are KEGG's general ones. This genome's genes are matched to them by orthology.
Class: Metabolism > Amino acid metabolism

## Reactions
L-Tyrosine <=> 3-(4-Hydroxyphenyl)pyruvate. L-Tyrosine + 2-Oxoglutarate <=> 3-(4-Hydroxyphenyl)pyruvate + L-Glutamate (R00734, EC 2.6.1.1, 2.6.1.9). Catalysed by aspartate aminotransferase: Bsel_2096; histidinol-phosphate aminotransferase: Bsel_2121.
3,4-Dihydroxyphenylethyleneglycol <=> 3,4-Dihydroxymandelaldehyde. 3,4-Dihydroxyphenylethyleneglycol + NAD+ <=> 3,4-Dihydroxymandelaldehyde + NADH + H+ (R04880, EC 1.1.1.1). Catalysed by acetaldehyde dehydrogenase / alcohol dehydrogenase: Bsel_1978.

## Compounds on the reference map, across all species
Pyruvate; Succinate; L-Tyrosine; Fumarate; Phenol; Acetoacetate; Succinate semialdehyde; 3,4-Dihydroxy-L-phenylalanine; Tyramine; Hydroquinone; Homogentisate; L-Noradrenaline; 2,5-Dihydroxybenzoate; 4-Hydroxyphenylacetate; L-Adrenaline; 4-Coumarate; Dopaquinone; 4-Maleylacetoacetate; 3,5-Diiodo-L-tyrosine; 4-Fumarylacetoacetate; 3,4-Dihydroxyphenylacetate; 3-(4-Hydroxyphenyl)pyruvate; Maleic acid; L-Dopachrome; Thyroxine; Rosmarinate; Maleylpyruvate; N-Methyltyramine; Triiodothyronine; 3-Fumarylpyruvate; 3-Iodo-L-tyrosine; 2-Oxohept-3-enedioate; 4-Chlorophenylacetate; Dopamine; 4-Hydroxyphenylacetaldehyde; (R)-3-(4-Hydroxyphenyl)lactate; 3,4-Dihydroxyphenylacetaldehyde; 3-(3,4-Dihydroxyphenyl)pyruvate; 5-Carboxy-2-oxohept-3-enedioate; 5,6-Dihydroxyindole-2-carboxylate; 5-Carboxymethyl-2-hydroxymuconate; 3-Amino-3-(4-hydroxyphenyl)propanoate; 2-Hydroxy-5-carboxymethylmuconate semialdehyde; 4-(L-Alanin-3-yl)-2-hydroxy-cis,cis-muconate 6-semialdehyde; 5-(L-Alanin-3-yl)-2-hydroxy-cis,cis-muconate 6-semialdehyde; 4-Hydroxyphenylacetyl-CoA; 2-Hydroxy-3-(4-hydroxyphenyl)propenoate; 3,4-Dihydroxyphenylethyleneglycol; 3,4-Dihydroxymandelaldehyde; 5,6-Dihydroxyindole; Indole-5,6-quinone; 3,4-Dihydroxymandelate; 3-Methoxy-4-hydroxyphenylacetaldehyde; Homovanillate; 3-Methoxy-4-hydroxyphenylglycolaldehyde; 3-Methoxy-4-hydroxymandelate; Gentisate aldehyde; 3-Methoxytyramine; L-Metanephrine; L-Normetanephrine; 3-Hydroxyphenylacetate; 3-Methoxy-4-hydroxyphenylethyleneglycol; 4-Hydroxyphenylacetylglutamic acid; p-Hydroxyphenylacetylglycine; 2-Hydroxyhepta-2,4-dienedioate; 2-Carboxy-2,3-dihydro-5,6-dihydroxyindole; 4-Hydroxyphenylethanol; Salidroside; Stizolobate; Stizolobinate; Hordenine; 2,4-Dihydroxyhept-2-enedioate; 3,4-Dihydroxyphenylpropanoate; Cysteinyldopa; Phaeomelanin; Eumelanin; 5,6-Indolequinone-2-carboxylic acid; (R)-3-(3,4-Dihydroxyphenyl)lactate; Atromentin

## Related pathways
Citrate cycle (TCA cycle); Phenylalanine metabolism; Phenylalanine, tyrosine and tryptophan biosynthesis; Pyruvate metabolism; Butanoate metabolism
